Pathway: Pantothenate and CoA biosynthesis - Salvelinus sp. IW2-2015 (Arctic char)
KEGG pathway salp00770
Organism: Salvelinus sp. IW2-2015 (Arctic char) (Eukaryotes > Animals > Fishes > other Teleostei)
Genes are placed on KEGG's reference pathway by orthology. The organism may not use every step.
Class: Metabolism > Metabolism of cofactors and vitamins

Coenzyme A biosynthesis, pantothenate => CoA (module M00120, complete in this genome)
Step 1: Pantothenate => D-4'-Phosphopantothenate. ATP + Pantothenate <=> ADP + D-4'-Phosphopantothenate (R03018, EC 2.7.1.33). Catalysed by type II pantothenate kinase: 111967762, pank1b (111977798), 111978261.
Step 2: D-4'-Phosphopantothenate => (R)-4'-Phosphopantothenoyl-L-cysteine. ATP + D-4'-Phosphopantothenate + L-Cysteine <=> AMP + Diphosphate + (R)-4'-Phosphopantothenoyl-L-cysteine (R04230, EC 6.3.2.51). Catalysed by phosphopantothenate---cysteine ligase (ATP): ppcs (111969807).
Step 3: (R)-4'-Phosphopantothenoyl-L-cysteine => Pantetheine 4'-phosphate. (R)-4'-Phosphopantothenoyl-L-cysteine <=> Pantetheine 4'-phosphate + CO2 (R03269, EC 4.1.1.36). Catalysed by phosphopantothenoylcysteine decarboxylase: ppcdc (112074653).
Step 4: Pantetheine 4'-phosphate <=> Dephospho-CoA. ATP + Pantetheine 4'-phosphate <=> Diphosphate + Dephospho-CoA (R03035, EC 2.7.7.3). Catalysed by phosphopantetheine adenylyltransferase / dephospho-CoA kinase: coasy (111978503).
Step 5: Dephospho-CoA => CoA. ATP + Dephospho-CoA <=> ADP + CoA (R00130, EC 2.7.1.24). Catalysed by dephospho-CoA kinase: dcakd (111978678); phosphopantetheine adenylyltransferase / dephospho-CoA kinase: coasy.

Pyrimidine degradation, uracil => beta-alanine, thymine => 3-aminoisobutanoate (module M00046, complete in this genome)
Step 1: Uracil <=> 5,6-Dihydrouracil. 5,6-Dihydrouracil + NADP+ <=> Uracil + NADPH + H+ (R00978, EC 1.3.1.2). Catalysed by dihydropyrimidine dehydrogenase (NADP+): dpydb (111956525), dpyda.1 (111973028).
Step 2: 5,6-Dihydrouracil => 3-Ureidopropionate. 5,6-Dihydrouracil + H2O <=> 3-Ureidopropionate (R02269, EC 3.5.2.2). Catalysed by dihydropyrimidinase: dpys (111964948).
Step 3: 3-Ureidopropionate => beta-Alanine. 3-Ureidopropionate + H2O <=> beta-Alanine + CO2 + Ammonia (R00905, EC 3.5.1.6). Catalysed by beta-ureidopropionase: upb1 (111957763).
Step 4: New starting compound: Thymine => (R)-5,6-Dihydrothymine. (R)-5,6-Dihydrothymine + NADP+ <=> Thymine + NADPH + H+ (R01415, EC 1.3.1.2). Catalysed by dihydropyrimidine dehydrogenase (NADP+): dpydb, dpyda.1.
Step 5: (R)-5,6-Dihydrothymine => (R)-3-Ureidoisobutyrate. (R)-5,6-Dihydrothymine + H2O <=> (R)-3-Ureidoisobutyrate (R03055, EC 3.5.2.2). Catalysed by dihydropyrimidinase: dpys.
Step 6: (R)-3-Ureidoisobutyrate => (R)-3-Amino-2-methylpropanoate. (R)-3-Ureidoisobutyrate + H2O <=> (R)-3-Amino-2-methylpropanoate + CO2 + Ammonia (R04666, EC 3.5.1.6). Catalysed by beta-ureidopropionase: upb1.

Further reactions
- L-Valine <=> 3-Methyl-2-oxobutanoic acid. L-Valine + 2-Oxoglutarate <=> 3-Methyl-2-oxobutanoic acid + L-Glutamate (R01214, EC 2.6.1.42). Catalysed by branched-chain amino acid aminotransferase: 111951300, bcat2 (111980715), 111980716, 111981083.
- L-Aspartate => beta-Alanine. L-Aspartate <=> beta-Alanine + CO2 (R00489, EC 4.1.1.11). Catalysed by sulfinoalanine decarboxylase / aspartate 1-decarboxylase: csad (111951635), 111977864.
- 3-Aminopropanal => beta-Alanine. 3-Aminopropanal + NAD+ + H2O <=> beta-Alanine + NADH + H+ (R00904, EC 1.2.1.3). Catalysed by aldehyde dehydrogenase (NAD+): 111950330, 111964887, 111967313, aldh16a1 (111980446), 112074184, 112074291.
- Pantetheine 4'-phosphate <=> Dephospho-CoA. Dephospho-CoA + H2O <=> Pantetheine 4'-phosphate + AMP (R03036, EC 3.6.1.9). Catalysed by ectonucleotide pyrophosphatase/phosphodiesterase family member 1/3: enpp1 (111954417), 111955485, 111973018.
- CoA + Apo-[acyl-carrier protein] => Acyl-carrier protein + Adenosine 3',5'-bisphosphate. CoA + Apo-[acyl-carrier protein] <=> Adenosine 3',5'-bisphosphate + Acyl-carrier protein (R01625, EC 2.7.8.-). Catalysed by 4'-phosphopantetheinyl transferase: aasdhppt (111960791).
- Pantetheine => Pantetheine 4'-phosphate. ATP + Pantetheine <=> ADP + Pantetheine 4'-phosphate (R02971, EC 2.7.1.33). Catalysed by type II pantothenate kinase: 111967762, pank1b, 111978261.
- N-((R)-Pantothenoyl)-L-cysteine => (R)-4'-Phosphopantothenoyl-L-cysteine. ATP + N-((R)-Pantothenoyl)-L-cysteine <=> ADP + (R)-4'-Phosphopantothenoyl-L-cysteine (R04391, EC 2.7.1.33). Catalysed by type II pantothenate kinase: 111967762, pank1b, 111978261.

Modules complete in this genome
- Pyrimidine degradation, uracil => beta-alanine, thymine => 3-aminoisobutanoate (M00046)
- Coenzyme A biosynthesis, pantothenate => CoA (M00120)
